Coenzyme A biosynthesis in Xenorhabdus cabanillasii

Class: Cofactor biosynthesis. Proteins placed by automatic annotation (unreviewed entries).

Sub-pathway: CoA from (R)-pantothenate
Step 1 of 5: pantothenate kinase (EC 2.7.1.33). Genes: coaA (BDD26_0205, A0A3D9UBJ5)
  (R)-pantothenate + ATP = (R)-4'-phosphopantothenate + ADP + H(+) [RHEA:16373]
Step 3 of 5: phosphopantothenoylcysteine decarboxylase (EC 4.1.1.36); phosphopantothenate--cysteine ligase (CTP) (EC 6.3.2.5). Genes: coaBC (BDD26_0148, A0A3D9UG50)
  N-[(R)-4-phosphopantothenoyl]-L-cysteine + H(+) = (R)-4'-phosphopantetheine + CO2 [RHEA:16793]
  (R)-4'-phosphopantothenate + L-cysteine + CTP = N-[(R)-4-phosphopantothenoyl]-L-cysteine + CMP + diphosphate + H(+) [RHEA:19397]
Step 4 of 5: pantetheine-phosphate adenylyltransferase (EC 2.7.7.3). Genes: coaD (BDD26_0138, A0A3D9UG40)
  (R)-4'-phosphopantetheine + ATP + H(+) = 3'-dephospho-CoA + diphosphate [RHEA:19801]
Step 5 of 5: dephospho-CoA kinase (EC 2.7.1.24). Genes: coaE (BDD26_2165, A0A3D9UD39)
  3'-dephospho-CoA + ATP = ADP + CoA + H(+) [RHEA:18245]
